Chorismate biosynthesis in Pseudolactococcus reticulitermitis

Class: Metabolic intermediate biosynthesis. Proteins placed by automatic annotation (unreviewed entries).

Sub-pathway: chorismate from D-erythrose 4-phosphate and phosphoenolpyruvate
Step 1 of 7: 3-deoxy-7-phosphoheptulonate synthase (EC 2.5.1.54). Genes: RsY01_2055 (A0A224XEW1), RsY01_2054 (A0A224XFW8)
  D-erythrose 4-phosphate + phosphoenolpyruvate + H2O = 7-phospho-2-dehydro-3-deoxy-D-arabino-heptonate + phosphate [RHEA:14717]
Step 2 of 7: 3-dehydroquinate synthase (EC 4.2.3.4). Genes: aroB (RsY01_1052, A0A224XBZ1)
  7-phospho-2-dehydro-3-deoxy-D-arabino-heptonate = 3-dehydroquinate + phosphate [RHEA:21968]
Step 3 of 7: 3-dehydroquinate dehydratase (EC 4.2.1.10). Genes: aroD (RsY01_1031, A0A224XCT5)
  3-dehydroquinate = 3-dehydroshikimate + H2O [RHEA:21096]
Step 4 of 7: shikimate dehydrogenase (NADP(+)) (EC 1.1.1.25). Genes: aroE (RsY01_1051, A0A224XCV6)
  shikimate + NADP(+) = 3-dehydroshikimate + NADPH + H(+) [RHEA:17737]
Step 5 of 7: shikimate kinase (EC 2.7.1.71). Genes: aroK (RsY01_1099, A0A224WZM0)
  shikimate + ATP = 3-phosphoshikimate + ADP + H(+) [RHEA:13121]
Step 6 of 7: 3-phosphoshikimate 1-carboxyvinyltransferase (EC 2.5.1.19). Genes: aroA (RsY01_1058, A0A224WZG2)
  3-phosphoshikimate + phosphoenolpyruvate = 5-O-(1-carboxyvinyl)-3-phosphoshikimate + phosphate [RHEA:21256]
Step 7 of 7: chorismate synthase (EC 4.2.3.5). Genes: aroC (RsY01_1054, A0A224XBD3)
  5-O-(1-carboxyvinyl)-3-phosphoshikimate = chorismate + phosphate [RHEA:21020]
